MapMan bin: Carbohydrate metabolism > starch metabolism
Species: Eucalyptus grandis
Database: MapMan bin assignment (PLAZA 5.0)
Identifier: 3.2
Parent bin: Carbohydrate metabolism
Child terms with annotated genes: Carbohydrate metabolism > starch metabolism > granule initiation (4); Carbohydrate metabolism > starch metabolism > biosynthesis (27); Carbohydrate metabolism > starch metabolism > degradation (24)

Carbohydrate metabolism > starch metabolism > granule initiation (4):
LOC104433597, LOC104437021, LOC104439443, LOC104449860

Carbohydrate metabolism > starch metabolism > biosynthesis (27):
Eucgr.L00275, Eucgr.L02767, LOC104451961, LOC104424608, LOC104426683, LOC104448922, LOC104438323, LOC104448777, LOC104437312, LOC104425190, Eucgr.E03793, LOC104424514, LOC104444119, LOC104422153, LOC104441404, Eucgr.B03259, LOC104421995, LOC104424364, LOC104418847, LOC104414086, LOC104452403, LOC104424626, LOC104450254, LOC104449168, Eucgr.L00600,
LOC104440812, Eucgr.C03089

Carbohydrate metabolism > starch metabolism > degradation (24):
LOC104414162, LOC104414396, LOC104415036, LOC104416288, LOC104419256, LOC104420197, LOC104421002, LOC104422020, LOC104425401, LOC104432669, LOC104433395, LOC104439904, LOC104443441, LOC104443598, LOC104449328, LOC104449329, LOC104449443, LOC104450294, LOC104450313, LOC104450621, LOC104453978, LOC104454126, LOC104454143, LOC104456329
